Organism: Micromonospora siamensis. Proteins placed by automatic annotation (unreviewed entries).

Sub-pathway: 2-oxobutanoate from pyruvate
Step 1 of 3: (R)-citramalate synthase (EC 2.3.3.21). Genes: GA0074704_1954 (A0A1C5HLF6)
  pyruvate + acetyl-CoA + H2O = (3R)-citramalate + CoA + H(+) [RHEA:19045]

Sub-pathway: L-isoleucine from 2-oxobutanoate
Step 1 of 4: acetolactate synthase (EC 2.2.1.6). Genes: GA0074704_1939 (A0A1C5HL54), GA0074704_1940 (A0A1C5HLG9)
  2 pyruvate + H(+) = (2S)-2-acetolactate + CO2 [RHEA:25249]
Step 2 of 4: ketol-acid reductoisomerase (NADP(+)) (EC 1.1.1.86); ketol-acid reductoisomerase [NAD(P)(+)] (EC 1.1.1.383). Genes: ilvC (GA0074704_1941, A0A1C5HL78)
  (2R)-2,3-dihydroxy-3-methylbutanoate + NADP(+) = (2S)-2-acetolactate + NADPH + H(+) [RHEA:22068]
  (2R,3R)-2,3-dihydroxy-3-methylpentanoate + NADP(+) = (S)-2-ethyl-2-hydroxy-3-oxobutanoate + NADPH + H(+) [RHEA:13493]
Step 3 of 4: dihydroxy-acid dehydratase (EC 4.2.1.9). Genes: ilvD (GA0074704_1937, A0A1C5HLE8)
  (2R,3R)-2,3-dihydroxy-3-methylpentanoate = (S)-3-methyl-2-oxopentanoate + H2O [RHEA:27694]
  (2R)-2,3-dihydroxy-3-methylbutanoate = 3-methyl-2-oxobutanoate + H2O [RHEA:24809]
Step 4 of 4: branched-chain-amino-acid transaminase (EC 2.6.1.42). Genes: GA0074704_1946 (A0A1C5HLK9)
  L-leucine + 2-oxoglutarate = 4-methyl-2-oxopentanoate + L-glutamate [RHEA:18321]
  L-valine + 2-oxoglutarate = 3-methyl-2-oxobutanoate + L-glutamate [RHEA:24813]
  L-isoleucine + 2-oxoglutarate = (S)-3-methyl-2-oxopentanoate + L-glutamate [RHEA:24801]
Step 4 of 4: branched-chain-amino-acid transaminase (EC 2.6.1.42). Genes: GA0074704_4223 (A0A1C5J8A5)
  L-isoleucine + 2-oxoglutarate = (S)-3-methyl-2-oxopentanoate + L-glutamate [RHEA:24801]
  L-leucine + 2-oxoglutarate = 4-methyl-2-oxopentanoate + L-glutamate [RHEA:18321]
  L-valine + 2-oxoglutarate = 3-methyl-2-oxobutanoate + L-glutamate [RHEA:24813]

Pathway: L-isoleucine biosynthesis (amino-acid biosynthesis) in Micromonospora siamensis.
